Tetrahydrofolate interconversion in Alkalihalophilus marmarensis DSM 21297

Class: One-carbon metabolism. Proteins placed by automatic annotation (unreviewed entries).

Member: glycine hydroxymethyltransferase (EC 2.1.2.1). Genes: glyA (A33I_19125, U6SJN5)
  (6R)-5,10-methylene-5,6,7,8-tetrahydrofolate + glycine + H2O = (6S)-5,6,7,8-tetrahydrofolate + L-serine [RHEA:15481]
Member: methenyltetrahydrofolate cyclohydrolase (EC 3.5.4.9); methylenetetrahydrofolate dehydrogenase (NADP(+)) (EC 1.5.1.5). Genes: folD (A33I_13705, U6SQ38)
  (6R)-5,10-methenyltetrahydrofolate + H2O = (6R)-10-formyltetrahydrofolate + H(+) [RHEA:23700]
  (6R)-5,10-methylene-5,6,7,8-tetrahydrofolate + NADP(+) = (6R)-5,10-methenyltetrahydrofolate + NADPH [RHEA:22812]
Other members. Genes: A33I_06945 (U6SR07)
